Lipoprotein biosynthesis (signal peptide cleavage) in Cysteiniphilum litorale

Class: Protein modification. Proteins placed by automatic annotation (unreviewed entries).

Other members. Genes: lspA (GCM10010995_11580, A0A8J2Z3T9)
